Organism: Desulfuromusa kysingii. Proteins placed by automatic annotation (unreviewed entries).

Sub-pathway: D-glycero-alpha-D-manno-heptose 7-phosphate and D-glycero-beta-D-manno-heptose 7-phosphate from sedoheptulose 7-phosphate
Step 1 of 1: D-sedoheptulose-7-phosphate isomerase (EC 5.3.1.28). Genes: gmhA (SAMN05660420_02718, A0A1H4CXI0)
  2 D-sedoheptulose 7-phosphate = D-glycero-alpha-D-manno-heptose 7-phosphate + D-glycero-beta-D-manno-heptose 7-phosphate [RHEA:27489]

Pathway: D-glycero-D-manno-heptose 7-phosphate biosynthesis (carbohydrate biosynthesis) in Desulfuromusa kysingii.
